Folate biosynthesis in Sulfodiicoccus acidiphilus HS-1

Genome GCF_003967175.1 (Crenarchaeota); 2 of 9 orthologous groups present.

- FolE, GTP cyclohydrolase I (COG0302; EC 3.5.4.16): HS1genome_RS04720 (WP_126449824.1, 207 aa)
  GTP + H2O = 7,8-dihydroneopterin 3'-triphosphate + formate + H(+)
- FolP, Dihydropteroate synthase (COG0294; EC 2.5.1.15): HS1genome_RS07030 (WP_126450172.1, 494 aa)
  (7,8-dihydropterin-6-yl)methyl diphosphate + 4-aminobenzoate = 7,8-dihydropteroate + diphosphate
Not found in this genome: FolE2 (COG1469), NIF3 (COG0327), PhoA (COG1785), FolB (COG1539), FolK (COG0801), FolC (COG0285), FolA (COG0262)
